MapMan bin: Cell wall organisation > pectin > homogalacturonan > modification and degradation
Species: Lotus japonicus
Database: MapMan bin assignment (PLAZA 5.0)
Identifier: 21.3.1.2
Parent bin: Cell wall organisation > pectin > homogalacturonan
Child terms with annotated genes: Cell wall organisation > pectin > homogalacturonan > modification and degradation > pectin methylesterase (73)

Cell wall organisation > pectin > homogalacturonan > modification and degradation > pectin methylesterase (73):
Lj1g0001513, Lj1g0001962, Lj1g0002077, Lj1g0003432, Lj1g0006206, Lj1g0007479, Lj1g0007959, Lj1g0008492, Lj1g0010033, Lj1g0010832, Lj1g0010950, Lj1g0013873, Lj1g0014098, Lj1g0014183, Lj1g0016526, Lj1g0016944, Lj1g0018759, Lj1g0020905, Lj1g0022006, Lj1g0025225, Lj1g0025891, Lj1g0026802, Lj1g0028038, Lj2g0001368, Lj2g0002012,
Lj2g0008437, Lj2g0010444, Lj2g0011913, Lj2g0026087, Lj2g0026318, Lj2g0026499, Lj3g0001189, Lj3g0001559, Lj3g0005774, Lj3g0005821, Lj3g0010343, Lj3g0012240, Lj3g0019456, Lj3g0021740, Lj3g0022530, Lj3g0023271, Lj3g0026034, Lj3g0026078, Lj3g0027598, Lj4g0000336, Lj4g0000959, Lj4g0007664, Lj4g0009088, Lj4g0009591, Lj4g0010525,
Lj4g0015533, Lj4g0026455, Lj5g0002768, Lj5g0006452, Lj5g0009755, Lj5g0011832, Lj5g0013217, Lj5g0014448, Lj5g0016119, Lj5g0016257, Lj5g0018266, Lj5g0018772, Lj6g0001683, Lj6g0003420, Lj6g0004570, Lj6g0008425, Lj6g0011914, Lj6g0015894, Lj6g0016820, Lj6g0017566, Lj6g0021992, Lj6g0024781, LjContig00081g0009695
